EMBL GEMs Stigmatella aurantiaca DW4 3 1: Inorganic Ion Transport and Metabolism
Organism: Stigmatella aurantiaca DW4 3 1
32 reactions and 35 genes.
The model file names no subsystems; reactions are grouped by the subsystem or pathway that their identifiers have in BiGG, VMH, KEGG or MetaCyc, so a group may be only a fragment of its pathway.

1. Arsenate reductase (ASR), EC 1.20.4.1
   Arsenate + 2 Reduced glutathione => Arsenite + Oxidized glutathione + H2O  (cytosol)
   Genes: WP_002611962.1

2. Chloride transport out via proton antiport (2:1) (periplasm) (CLt3_2pp)
   H+ [cytosol] + 2 Chloride [periplasm] => 2 Chloride [cytosol] + H+ [periplasm]
   Genes: WP_002616230.1

3. Cobalt (Co+2) transport out via proton antiport (periplasm) (COBALT2t3pp)
   Co2+ [cytosol] + H+ [periplasm] => H+ [cytosol] + Co2+ [periplasm]
   Genes: WP_002613920.1 or WP_013376581.1

4. Cuprous Oxidase (Cu+1) (CU1Opp), EC 1.16.3
   4 Cu+ + 4 H+ + O2 => 4 Cu2+ + 2 H2O  (periplasm)
   Genes: WP_002614238.1

5. Copper transport in via permease (no H+) (CU2tpp)
   Cu2+ [periplasm] => Cu2+ [cytosol]

6. Copper (Cu+2) ABC transporter (periplasm) (CU2abcpp), EC 3.6.3.4
   ATP [cytosol] + Cu2+ [cytosol] + H2O [cytosol] => ADP [cytosol] + H+ [cytosol] + Phosphate [cytosol] + Cu2+ [periplasm]
   Genes: WP_002614248.1

7. Glycosyl transferase (ENTERGLCT1)
   Enterochelin + UDPglucose => H+ + UDP + Enterobactin monoglycosylated  (cytosol)
   Genes: WP_002612634.1

8. Glycosyl transferase (ENTERGLCT2)
   UDPglucose + Enterobactin monoglycosylated => H+ + UDP + Salmochelin-S4  (cytosol)
   Genes: WP_002612634.1

9. Enterochelin transport (secretion periplasm) (FEENTERtex)
   Enterochelin [periplasm] + H+ [periplasm] => H+ [cytosol] + Enterochelin [extracellular space]
   Genes: WP_013375613.1

10. Magnesium (Mg+2) ABC transporter (ubtake, periplasm) (MG2uabcpp), EC 3.6.3.2
   ATP [cytosol] + H2O [cytosol] + Magnesium [periplasm] => ADP [cytosol] + H+ [cytosol] + Magnesium [cytosol] + Phosphate [cytosol]
   Genes: WP_002611703.1 or WP_002617243.1

11. Manganese (Mn+2) transport out via proton antiport (periplasm) (MN2t3pp)
   Mn2+ [cytosol] + H+ [periplasm] => H+ [cytosol] + Mn2+ [periplasm]
   Genes: WP_002613920.1 or WP_013376581.1

12. Molybdate transport via ABC system (periplasm) (MOBDabcpp), EC 3.6.3.29
   ATP [cytosol] + H2O [cytosol] + Molybdate [periplasm] => ADP [cytosol] + H+ [cytosol] + Molybdate [cytosol] + Phosphate [cytosol]
   Genes: WP_002618217.1 and WP_013375497.1 and WP_013375498.1 and WP_013375499.1

13. Sodium proton antiporter (H:NA is 2) (periplasm) (NAt3_2pp)
   Sodium [cytosol] + 2 H+ [periplasm] => 2 H+ [cytosol] + Sodium [periplasm]
   Genes: WP_002616515.1

14. Sodium transport out via proton antiport (cytoplasm to periplasm) (NAt3pp)
   Sodium [cytosol] + H+ [periplasm] => H+ [cytosol] + Sodium [periplasm]
   Genes: WP_002611728.1 or WP_002616881.1 or WP_013374518.1

15. Ammonia reversible transport (periplasm) (NH4tpp)
   Ammonium [periplasm] <=> Ammonium [cytosol]
   Genes: WP_002613935.1 (can also be spontaneous)

16. O2 transport via diffusion (periplasm) (O2tpp)
   O2 [periplasm] <=> O2 [cytosol]
   Genes: none (spontaneous)

17. Phosphate reversible transport via symport (periplasm) (PIt2rpp)
   H+ [periplasm] + Phosphate [periplasm] <=> H+ [cytosol] + Phosphate [cytosol]
   Genes: WP_002618487.1

18. Salmochelin S4 transport secretion periplasm (SALCHS4tex)
   H+ [periplasm] + Salmochelin-S4 [periplasm] => H+ [cytosol] + Salmochelin-S4 [extracellular space]

19. Sulfate transport via ABC system (periplasm) (SULabcpp), EC 3.6.3.25
   ATP [cytosol] + H2O [cytosol] + Sulfate [periplasm] => ADP [cytosol] + H+ [cytosol] + Phosphate [cytosol] + Sulfate [cytosol]
   Genes: WP_002618217.1 and WP_013375497.1 and WP_013375498.1 and WP_013375499.1

20. Thiosulfate transport via ABC system (periplasm) (TSULabcpp), EC 3.6.3.25
   ATP [cytosol] + H2O [cytosol] + Thiosulfate [periplasm] => ADP [cytosol] + H+ [cytosol] + Phosphate [cytosol] + Thiosulfate [cytosol]
   Genes: WP_002618217.1 and WP_013375497.1 and WP_013375498.1 and WP_013375499.1

21. Cadmium (Cd+2) transport out via proton antiport (periplasm) (CD2t3pp)
   Cadmium [cytosol] + H+ [periplasm] => H+ [cytosol] + Cadmium [periplasm]
   Genes: WP_002613920.1 or WP_013376581.1

22. Cadmium (+2) transport in via permease (no H+) (CD2tpp)
   Cadmium [periplasm] => Cadmium [cytosol]

23. Iron (II) transport via ABC system (periplasm) (FE2abcpp)
   ATP [cytosol] + H2O [cytosol] + Fe2+ [periplasm] => ADP [cytosol] + Fe2+ [cytosol] + H+ [cytosol] + Phosphate [cytosol]
   Genes: WP_002610244.1 or WP_002612292.1 or WP_002616679.1

24. Iron (Fe+2) transport out via proton antiport (periplasm) (FE2t3pp)
   Fe2+ [cytosol] + H+ [periplasm] => H+ [cytosol] + Fe2+ [periplasm]
   Genes: WP_013376581.1

25. Ferroxidase (FEROpp), EC 1.16.3.1
   4 Fe2+ + 4 H+ + O2 => 4 Fe3+ + 2 H2O  (periplasm)
   Genes: WP_002614238.1

26. Potassium ABC transporter (periplasm) (Kabcpp), EC 3.6.3.12
   ATP [cytosol] + H2O [cytosol] + Potassium [periplasm] => ADP [cytosol] + H+ [cytosol] + Potassium [cytosol] + Phosphate [cytosol]
   Genes: WP_002611611.1 and WP_002611621.1 and WP_002611667.1

27. Potassium transport out via proton antiport (periplasm) (Kt3pp)
   Potassium [cytosol] + H+ [periplasm] => H+ [cytosol] + Potassium [periplasm]
   Genes: WP_002613821.1 or WP_002613843.1

28. Potassium transport in via proton symport (periplasm) (Kt2pp)
   H+ [periplasm] + Potassium [periplasm] => H+ [cytosol] + Potassium [cytosol]
   Genes: WP_002613067.1 or WP_002616866.1 or WP_013378212.1

29. Nickle (Ni+2) transport out via proton antiport (periplasm) (NI2t3pp)
   Nickel [cytosol] + H+ [periplasm] => H+ [cytosol] + Nickel [periplasm]
   Genes: WP_002613920.1 or WP_013376581.1

30. Nickel (+2) transport in via permease (no H+) (NI2tpp)
   Nickel [periplasm] => Nickel [cytosol]

31. Zinc (Zn+2) transport out via proton antiport (periplasm) (ZN2t3pp)
   Zinc [cytosol] + H+ [periplasm] => H+ [cytosol] + Zinc [periplasm]
   Genes: WP_002613920.1 or WP_013376581.1

32. Zinc (Zn+2) transport via ABC system (periplasm) (ZNabcpp), EC 3.6.3.5
   ATP [cytosol] + H2O [cytosol] + Zinc [periplasm] => ADP [cytosol] + H+ [cytosol] + Phosphate [cytosol] + Zinc [cytosol]
   Genes: (WP_002614312.1 and WP_013376650.1 and WP_037584344.1) or (WP_013375528.1 and WP_013376650.1 and WP_037584344.1)

Genes: WP_002611962.1, WP_002613920.1, WP_013376581.1, WP_002616230.1, WP_002614238.1, WP_002614248.1, WP_002612634.1, WP_002610244.1, WP_002612292.1, WP_002616679.1, WP_013375613.1, WP_002611611.1, WP_002611621.1, WP_002611667.1, WP_002613067.1, WP_002616866.1, WP_013378212.1, WP_002613821.1, WP_002613843.1, WP_002611703.1, WP_002617243.1, WP_002618217.1, WP_013375497.1, WP_013375498.1, WP_013375499.1, WP_002616515.1, WP_002611728.1, WP_002616881.1, WP_013374518.1, WP_002613935.1, WP_002618487.1, WP_002614312.1, WP_013376650.1, WP_037584344.1, WP_013375528.1